RNA processing > RNA 3'-end processing > mRNA polyadenylation > Cleavage Stimulatory Factor (CstF) complex > component CstF50
Asparagus officinalis, MapMan bin assignment (PLAZA 5.0)

Identifier: 16.3.1.3.3
Parent bin: RNA processing > RNA 3'-end processing > mRNA polyadenylation > Cleavage Stimulatory Factor (CstF) complex

Genes assigned to this bin (1):
- evm.TU.AsparagusV1_06.1972.V1.1
